MapMan bin: Chromatin organisation > histone chaperone activities > HIRA histone chaperone complex > component HIRA
Species: Marchantia polymorpha
Database: MapMan bin assignment (MapMan store resource 538)
Identifier: 12.2.3.1
Parent bin: Chromatin organisation > histone chaperone activities > HIRA histone chaperone complex

Genes assigned to this bin (1):
- mapoly0043s0108
